ecModel_batch (Yeast-Species-GEMs, ec_Saccharomyces_cerevisiae_GEM): Phenylalanine, tyrosine and tryptophan biosynthesis
Organism: Saccharomyces cerevisiae S288C
52 reactions and 19 genes.

- D-erythrose 4-phosphate + H2O + phosphoenolpyruvate => pmet_r_0020 in the mitochondrion. 2-deoxy-D-arabino-heptulosonate 7-phosphate synthetase (arm), encoded by ARO3 or ARO4.
- pmet_r_0020 [mitochondrion] + 2.3742e-05 prot_P14843 [cytoplasm] => 7-phospho-2-dehydro-3-deoxy-D-arabino-heptonic acid [mitochondrion] + phosphate [mitochondrion]. 2-deoxy-D-arabino-heptulosonate 7-phosphate synthetase (No1), encoded by ARO3.
- pmet_r_0020 [mitochondrion] + 2.3742e-05 prot_P32449 [cytoplasm] => 7-phospho-2-dehydro-3-deoxy-D-arabino-heptonic acid [mitochondrion] + phosphate [mitochondrion]. 2-deoxy-D-arabino-heptulosonate 7-phosphate synthetase (No2), encoded by ARO4.
- D-erythrose 4-phosphate + H2O + phosphoenolpyruvate => pmet_r_0042 in the cytoplasm. 3-deoxy-D-arabino-heptulosonate 7-phosphate synthetase (arm), encoded by ARO4 or ARO3.
- 2.3742e-05 prot_P32449 + pmet_r_0042 => 7-phospho-2-dehydro-3-deoxy-D-arabino-heptonic acid + phosphate in the cytoplasm. 3-deoxy-D-arabino-heptulosonate 7-phosphate synthetase (No1), encoded by ARO4.
- 7-phospho-2-dehydro-3-deoxy-D-arabino-heptonic acid + 2.2222e-06 prot_P08566 => 3-dehydroquinate + phosphate in the cytoplasm. 3-dehydroquinate synthase (No1), encoded by ARO1.
- 3-dehydroquinate + 2.2222e-06 prot_P08566 => 3-dehydroshikimate + H2O in the cytoplasm. 3-dehydroquinate dehydratase (No1), encoded by ARO1.
- 3-dehydroshikimate + H+ + NADPH + 2.898e-06 prot_P08566 => NADP(+) + shikimate in the cytoplasm. shikimate dehydrogenase (No1), encoded by ARO1.
- NADP(+) + prephenate + 1.0562e-05 prot_P20049 => 3-(4-hydroxyphenyl)pyruvate + CO2 + NADPH in the cytoplasm. prephenate dehydrogenase (NADP) (No1), encoded by TYR1.
- 3-(4-hydroxyphenyl)pyruvate + L-glutamate + 6.3857e-06 prot_P53090 => 2-oxoglutarate + L-tyrosine in the cytoplasm. tyrosine transaminase (No1), encoded by ARO8.
- 2-oxoglutarate + L-aspartate => pmet_r_0216 in the cytoplasm. aspartate transaminase (arm), encoded by AAT2 or AAT1.
- pmet_r_0216 + 8.6266e-07 prot_P23542 => L-glutamate + oxaloacetate in the cytoplasm. aspartate transaminase (No1), encoded by AAT2.
- 2-oxoadipic acid + L-glutamate => pmet_r_0018 in the cytoplasm. 2-aminoadipate transaminase (arm), encoded by YER152C or ARO8 or BNA3.
- pmet_r_0018 + 1.8038e-07 prot_P10356 => 2-oxoglutarate + L-2-aminoadipate in the cytoplasm. 2-aminoadipate transaminase (No1), encoded by YER152C.
- 2-oxoglutarate + erythro-4-hydroxy-L-glutamic acid + 8.6266e-07 prot_P23542 => 4-hydroxy-2-oxoglutarate + L-glutamate in the cytoplasm. L-erythro-4-hydroxyglutamate:2-oxoglutarate aminotransferase (No1), encoded by AAT2.
- 3-(imidazol-4-yl)-2-oxopropyl dihydrogen phosphate + L-glutamate + 0.0060386 prot_P07172 => 2-oxoglutarate + L-histidinol phosphate in the cytoplasm. histidinol-phosphate transaminase (No1), encoded by HIS5.
- 2-oxoglutarate + L-phenylalanine + 6.3857e-06 prot_P53090 => keto-phenylpyruvate + L-glutamate in the cytoplasm. phenylalanine transaminase (No1), encoded by ARO8.
- keto-phenylpyruvate + L-tryptophan + 9.8155e-07 prot_P38840 => indole-3-pyruvate + L-phenylalanine in the cytoplasm. tryptophan transaminase (No1), encoded by ARO9.
- L-phenylalanine + pyruvate + 9.8155e-07 prot_P38840 => keto-phenylpyruvate + L-alanine in the cytoplasm. phenylalanine transaminase (No1), encoded by ARO9.
- keto-phenylpyruvate + L-glutamate + 6.3857e-06 prot_P53090 => 2-oxoglutarate + L-phenylalanine in the cytoplasm. phenylalanine transaminase (reversible) (No1), encoded by ARO8.
- 2-oxoglutarate + L-tryptophan + 6.3857e-06 prot_P53090 => indole-3-pyruvate + L-glutamate in the cytoplasm. tryptophan transaminase (No1), encoded by ARO8.
- L-glutamate + oxaloacetate => pmet_r_0216_REV in the cytoplasm. aspartate transaminase (reversible) (arm), encoded by AAT2 or AAT1.
- 4.8393e-07 prot_P23542 + pmet_r_0216_REV => 2-oxoglutarate + L-aspartate in the cytoplasm. aspartate transaminase (reversible) (No1), encoded by AAT2.
- 2-oxoglutarate + L-2-aminoadipate => pmet_r_0018_REV in the cytoplasm. 2-aminoadipate transaminase (reversible) (arm), encoded by YER152C or ARO8 or BNA3.
- 3.6216e-05 prot_P10356 + pmet_r_0018_REV => 2-oxoadipic acid + L-glutamate in the cytoplasm. 2-aminoadipate transaminase (reversible) (No1), encoded by YER152C.
- 6.3857e-06 prot_P53090 + pmet_r_0018_REV => 2-oxoadipic acid + L-glutamate in the cytoplasm. 2-aminoadipate transaminase (reversible) (No2), encoded by ARO8.
- 3.6216e-05 prot_P47039 + pmet_r_0018_REV => 2-oxoadipic acid + L-glutamate in the cytoplasm. 2-aminoadipate transaminase (reversible) (No3), encoded by BNA3.
- 2-oxoglutarate + L-tyrosine + 6.3857e-06 prot_P53090 => 3-(4-hydroxyphenyl)pyruvate + L-glutamate in the cytoplasm. tyrosine transaminase (reversible) (No1), encoded by ARO8.
- 3-(4-hydroxyphenyl)pyruvate + L-alanine + 1.8038e-07 prot_P38840 => L-tyrosine + pyruvate in the cytoplasm. tyrosine transaminase (No1), encoded by ARO9.
- L-tyrosine + pyruvate + 1.9984e-06 prot_P38840 => 3-(4-hydroxyphenyl)pyruvate + L-alanine in the cytoplasm. tyrosine transaminase (reversible) (No1), encoded by ARO9.
- keto-phenylpyruvate + L-alanine + 1.8038e-07 prot_P38840 => L-phenylalanine + pyruvate in the cytoplasm. phenylalanine transaminase (reversible) (No1), encoded by ARO9.
- 4.8393e-07 prot_Q01802 + pmet_r_0216_REV => 2-oxoglutarate + L-aspartate in the cytoplasm. aspartate transaminase (reversible) (No2), encoded by AAT1.
- pmet_r_0018 + 6.3857e-06 prot_P53090 => 2-oxoglutarate + L-2-aminoadipate in the cytoplasm. 2-aminoadipate transaminase (No2), encoded by ARO8.
- pmet_r_0018 + 1.8038e-07 prot_P47039 => 2-oxoglutarate + L-2-aminoadipate in the cytoplasm. 2-aminoadipate transaminase (No3), encoded by BNA3.
- pmet_r_0216 + 8.6266e-07 prot_Q01802 => L-glutamate + oxaloacetate in the cytoplasm. aspartate transaminase (No2), encoded by AAT1.
- ATP + shikimate + 0.00018519 prot_P08566 => 3-phosphoshikimic acid + ADP + H+ in the cytoplasm. shikimate kinase (No1), encoded by ARO1.
- 3-phosphoshikimic acid + phosphoenolpyruvate + 8.2672e-06 prot_P08566 => 5-O-(1-carboxyvinyl)-3-phosphoshikimic acid + phosphate in the cytoplasm. 3-phosphoshikimate 1-carboxyvinyltransferase (No1), encoded by ARO1.
- 5-O-(1-carboxyvinyl)-3-phosphoshikimic acid + 0.00031928 prot_P28777 => chorismate + phosphate in the cytoplasm. chorismate synthase (No1), encoded by ARO2.
- chorismate + L-glutamine + 0.00047893 prot_P00899 + 0.00047893 prot_P00937 => anthranilate + H+ + L-glutamate + pyruvate in the cytoplasm. anthranilate synthase (No1), encoded by TRP2 and TRP3.
- anthranilate + PRPP + 9.5785e-05 prot_P07285 => diphosphate + N-(5-phospho-beta-D-ribosyl)anthranilate in the cytoplasm. anthranilate phosphoribosyltransferase (No1), encoded by TRP4.
- N-(5-phospho-beta-D-ribosyl)anthranilate + 4.0258e-06 prot_P00912 => 1-(2-carboxyphenylamino)-1-deoxy-D-ribulose 5-phosphate in the cytoplasm. phosphoribosylanthranilate isomerase (No1), encoded by TRP1.
- 1-(2-carboxyphenylamino)-1-deoxy-D-ribulose 5-phosphate + H+ + 2.5025e-05 prot_P00937 => 1-C-(indol-3-yl)glycerol 3-phosphate + CO2 + H2O in the cytoplasm. indole-3-glycerol-phosphate synthase (No1), encoded by TRP3.
- 1-C-(indol-3-yl)glycerol 3-phosphate + L-serine + 0.012456 prot_P00931 => glyceraldehyde 3-phosphate + H2O + L-tryptophan in the cytoplasm. tryptophan synthase (indoleglycerol phosphate) (No1), encoded by TRP5.
- chorismate + 7.6947e-07 prot_P32178 => prephenate in the cytoplasm. chorismate mutase (No1), encoded by ARO7.
- H+ + prephenate + 2.2584e-05 prot_P32452 => CO2 + H2O + keto-phenylpyruvate in the cytoplasm. prephenate dehydratase (No1), encoded by PHA2.
- 2.3742e-05 prot_P14843 + pmet_r_0042 => 7-phospho-2-dehydro-3-deoxy-D-arabino-heptonic acid + phosphate in the cytoplasm. 3-deoxy-D-arabino-heptulosonate 7-phosphate synthetase (No2), encoded by ARO3.
- L-glutamate [mitochondrion] + oxaloacetate [mitochondrion] + 4.8393e-07 prot_Q01802 [cytoplasm] => 2-oxoglutarate [mitochondrion] + L-aspartate [mitochondrion]. aspartate transaminase (No1), encoded by AAT1.
- 2-oxoglutarate [mitochondrion] + erythro-4-hydroxy-L-glutamic acid [mitochondrion] + 8.6266e-07 prot_Q01802 [cytoplasm] => 4-hydroxy-2-oxoglutarate [mitochondrion] + L-glutamate [mitochondrion]. L-erythro-4-hydroxyglutamate:2-oxoglutarate aminotransferase (No1), encoded by AAT1.
- 2-oxoglutarate [peroxisome] + L-aspartate [peroxisome] + 8.6266e-07 prot_P23542 [cytoplasm] => L-glutamate [peroxisome] + oxaloacetate [peroxisome]. aspartate transaminase (No1), encoded by AAT2.
- 3-(4-hydroxyphenyl)pyruvate [peroxisome] + L-glutamate [peroxisome] + 1.9841e-05 prot_P23542 [cytoplasm] => 2-oxoglutarate [peroxisome] + L-tyrosine [peroxisome]. tyrosine transaminase (No1), encoded by AAT2.
- 2-oxoglutarate [peroxisome] + erythro-4-hydroxy-L-glutamic acid [peroxisome] + 8.6266e-07 prot_P23542 [cytoplasm] => 4-hydroxy-2-oxoglutarate [peroxisome] + L-glutamate [peroxisome]. L-erythro-4-hydroxyglutamate:2-oxoglutarate aminotransferase (No1), encoded by AAT2.
- L-glutamate [peroxisome] + oxaloacetate [peroxisome] + 4.8393e-07 prot_P23542 [cytoplasm] => 2-oxoglutarate [peroxisome] + L-aspartate [peroxisome]. aspartate transaminase (reversible) (No1), encoded by AAT2.

Genes: YER152C, ARO8, BNA3, ARO3, ARO4, ARO1, TRP4, TRP2, TRP3, AAT2, AAT1, ARO7, ARO2, HIS5, TRP1, PHA2, TYR1, TRP5, ARO9